MapMan bin: Multi-process regulation > phosphatidylinositol and inositol phosphate system > biosynthesis > phosphatidylinositol kinase activities > phosphatidylinositol 3-kinase (VPS34)
Species: Brachypodium distachyon
Database: MapMan bin assignment (PLAZA 5.0)
Identifier: 27.5.1.4.1
Parent bin: Multi-process regulation > phosphatidylinositol and inositol phosphate system > biosynthesis > phosphatidylinositol kinase activities

Genes assigned to this bin (2):
- LOC100824299 (phosphatidylinositol 3-kinase, root isoform)
- LOC100832757 (phosphatidylinositol 3-kinase, root isoform)
